A KEGG organism pathway
Organism: Citrobacter enshiensis (Prokaryotes > Bacteria > Enterobacteria > Citrobacter)
Derived from the reference map by orthology, which does not show that the pathway is active here.

Reactions
- Palmitoyl-CoA => Hexadecanoic acid. Palmitoyl-CoA + H2O <=> CoA + Hexadecanoic acid (R01274, EC 3.1.2.2, 3.1.2.20, 3.1.2.-). Catalysed by acyl-CoA thioesterase I: tesA (P2W74_16950); acyl-CoA thioesterase II: tesB (P2W74_17200); acyl-CoA thioesterase: yciA (P2W74_10705).

Name of this pathway: Biosynthesis of unsaturated fatty acids - Citrobacter enshiensis
KEGG pathway cens01040
Class: Metabolism > Lipid metabolism
